Organism: Physcomitrium patens
Source: MapMan bin assignment (MapMan store resource 542)

Polar system (6):
pp3c10_24880v3.1 pp3c11_22340v3.1 pp3c14_8850v3.1 pp3c23_10200v3.1 pp3c24_2970v3.1 pp3c7_7030v3.1

Efflux transporter (6):
pp3c15_15840v3.1, pp3c15_19690v3.1, pp3c19_9720v3.1, pp3c22_21270v3.1, pp3c7_11130v3.1, pp3c9_19600v3.1

Efflux transporter (2):
pp3c1_34680v3.1, pp3c6_7260v3.1

MapMan bin: Phytohormone action > auxin > transport
Identifier: 11.2.4
Parent bin: Phytohormone action > auxin
Child terms with annotated genes: Phytohormone action > auxin > transport > polar auxin transport system (6); Phytohormone action > auxin > transport > auxin efflux transporter (PILS) (6); Phytohormone action > auxin > transport > auxin efflux transporter (ABCB19) (2)
